Pathway: Caprolactam degradation - Qipengyuania profunda
KEGG pathway qpr00930
Organism: Qipengyuania profunda (Prokaryotes > Bacteria > Alphaproteobacteria > Qipengyuania)
Genes are placed on KEGG's reference pathway by orthology. The organism may not use every step.
Only part of this genome's gene assignments is listed here.
Class: Metabolism > Xenobiotics biodegradation and metabolism

Reactions
5-Carboxy-2-pentenoyl-CoA => (3S)-3-Hydroxyadipyl-CoA. 5-Carboxy-2-pentenoyl-CoA + H2O <=> (3S)-3-Hydroxyadipyl-CoA (R06942, EC 4.2.1.17). Catalysed by enoyl-CoA hydratase: SD421_15280.
